Lipid metabolism > glycerolipid biosynthesis > phosphatidylcholine > phospho-base N-methyltransferase
Lactuca sativa, MapMan bin assignment (PLAZA 5.0)

Identifier: 5.2.5.1
Parent bin: Lipid metabolism > glycerolipid biosynthesis > phosphatidylcholine

Genes assigned to this bin (1):
- Lsat_1_v5_gn_2_11881
